Glycogen biosynthesis in Kitasatospora acidiphila

Class: Glycan biosynthesis. Proteins placed by automatic annotation (unreviewed entries).

Member: maltokinase (EC 2.7.1.175). Genes: E6W39_25000 (A0A540W947), E6W39_15615 (A0A540WEI2)
  D-maltose + ATP = alpha-maltose 1-phosphate + ADP + H(+) [RHEA:31915]
Other members. Genes: glgB (E6W39_25005, A0A540W795)
